# RNA processing > RNA 5'-end capping

Organism: Lactuca sativa
Source: MapMan bin assignment (PLAZA 5.0)

RNA processing > RNA 5'-end capping > mRNA capping enzyme (2):
- Lsat_1_v5_gn_9_4140
- Lsat_1_v5_gn_8_99901

RNA processing > RNA 5'-end capping > mRNA cap methyltransferase (2):
- Lsat_1_v5_gn_2_102920
- Lsat_1_v5_gn_9_94841

RNA processing > RNA 5'-end capping > CBP80-CBP20 mRNA Cap-Binding complex (CBC) (3):
- Lsat_1_v5_gn_2_108860
- Lsat_1_v5_gn_4_146681
- Lsat_1_v5_gn_7_110720

Identifier: 16.1
Parent bin: RNA processing
Child terms with annotated genes: RNA processing > RNA 5'-end capping > mRNA capping enzyme (2); RNA processing > RNA 5'-end capping > mRNA cap methyltransferase (2); RNA processing > RNA 5'-end capping > CBP80-CBP20 mRNA Cap-Binding complex (CBC) (3)
